fgf18a
Organism: Danio rerio

Receptors in cell-cell communication lists:
fgfr1a (Fibroblast growth factor receptor 1-A): listed by CellChatDB, ConnectomeDB2025; FGF signalling; secreted signaling; inferred from the human pair; PMID 4393358, 16597617
fgfr2 (Fibroblast growth factor receptor 2): listed by CellChatDB, ConnectomeDB2025; FGF signalling; secreted signaling; inferred from the human pair; PMID 4393358, 16597617
fgfr3 (Fibroblast growth factor receptor 3): listed by CellChatDB, ConnectomeDB2025; FGF signalling; secreted signaling; inferred from the human pair; PMID 4393358, 15781473, 16597617
fgfr1b: listed by CellChatDB; FGF signalling; secreted signaling; PMID 4393358
fgfr1bl: listed by CellChatDB; FGF signalling; secreted signaling; PMID 4393358
fgfr4 (Fibroblast growth factor receptor 4): listed by ConnectomeDB2025; inferred from the human pair; PMID 16597617
glg1a: listed by ConnectomeDB2025; inferred from the human pair; PMID 20023171